Purine nucleoside salvage in Propionivibrio dicarboxylicus

Class: Purine metabolism. Proteins placed by automatic annotation (unreviewed entries).

Member: purine-nucleoside phosphorylase (EC 2.4.2.1). Genes: SAMN05660652_01886 (A0A1G8DC45)
  a purine D-ribonucleoside + phosphate = a purine nucleobase + alpha-D-ribose 1-phosphate [RHEA:19805]
